Purine salvage in Selenomonas ruminantium sub lactilytica TAM6421

Genome GCF_000284095.1 (Negativicutes); 4 of 5 orthologous groups present.

- DeoD, Purine-nucleoside phosphorylase (COG0813; EC 2.4.2.1): SELR_RS11680 (WP_014425436.1, 236 aa)
  (1) a purine D-ribonucleoside + phosphate = a purine nucleobase + alpha-D-ribose 1-phosphate. (2) a purine 2'-deoxy-D-ribonucleoside + phosphate = a purine nucleobase + 2-deoxy-alpha-D-ribose 1-phosphate
- XapA, Purine nucleoside phosphorylase (COG0005; EC 2.4.2.1): SELR_RS13785 (WP_014425827.1, 283 aa)
  (1) a purine D-ribonucleoside + phosphate = a purine nucleobase + alpha-D-ribose 1-phosphate. (2) a purine 2'-deoxy-D-ribonucleoside + phosphate = a purine nucleobase + 2-deoxy-alpha-D-ribose 1-phosphate
- Apt, Adenine/guanine phosphoribosyltransferases (COG0503; EC 2.4.2.7): SELR_RS00690 (WP_014423274.1, 191 aa), SELR_RS06075 (WP_014424332.1, 183 aa)
  AMP + diphosphate = 5-phospho-alpha-D-ribose 1-diphosphate + adenine
- HptA, Hypoxanthine-guanine phosphoribosyltransferase (COG0634; EC 2.4.2.8): SELR_RS11045 (WP_014425308.1, 181 aa)
  IMP + diphosphate = hypoxanthine + 5-phospho-alpha-D-ribose 1-diphosphate
Not found in this genome: Hpt1 (COG2236)
